Organism: Brevundimonas mediterranea. Proteins placed by automatic annotation (unreviewed entries).

Other members. Genes: udk (BREV_BREV_02730, A0A7Z9C6T6)

Pathway: UMP biosynthesis via salvage pathway (pyrimidine metabolism) in Brevundimonas mediterranea.
